# Dcbld2
Organism: Rattus norvegicus (translated from human by orthology)
Evidence: text mining, prediction, high-throughput screens or automatic expansion of pathway diagrams; not curated as such by hand
Identifier: A0A0G2JWS6

Text-mined or predicted regulation:
1. Egfr acts on Dcbld2 [BEL-Large-Corpus, RLIMS-P; PMID 15951569, 25061874]
2. Transcription factors without a cited paper, each regulates transcription of Dcbld2: A0A0A0MY02, Jund, Klf6, Lhx2, Pax6 [ReMap, DoRothEA confidence D]; A0A8I5ZMQ8, E2f4, Egr1, Ets1, Fos, Foxa1, Gata2, Hnf4a [PAZAR, DoRothEA confidence D]